Arginine biosynthesis in Allocoleopsis franciscana PCC 7113

Genome GCF_000317515.1 (Cyanobacteriota); 10 of 12 orthologous groups present.

- ArgA, N-acetylglutamate synthase (COG1246; EC 2.3.1.1): MIC7113_RS01080 (WP_015180322.1, 156 aa), MIC7113_RS10530 (WP_041779994.1, 157 aa), MIC7113_RS19335 (WP_041781031.1, 157 aa)
  L-glutamate + acetyl-CoA = N-acetyl-L-glutamate + CoA + H(+)
- ArgJ, Glutamate N-acetyltransferase (ornithine transacetylase) (COG1364; EC 2.3.1.1;EC 2.3.1.35): MIC7113_RS25760 (WP_015185137.1, 413 aa)
  L-glutamate + acetyl-CoA = N-acetyl-L-glutamate + CoA + H(+); N(2)-acetyl-L-ornithine + L-glutamate = N-acetyl-L-glutamate + L-ornithine
- ArgB, N-acetylglutamate kinase (COG0548; EC 2.7.2.8): MIC7113_RS18300 (WP_041780987.1, 308 aa)
  N-acetyl-L-glutamate + ATP = N-acetyl-L-glutamyl 5-phosphate + ADP
- ArgC, N-acetyl-gamma-glutamylphosphate reductase (COG0002; EC 1.2.1.38): MIC7113_RS30640 (WP_015186080.1, 352 aa)
  N-acetyl-L-glutamate 5-semialdehyde + phosphate + NADP(+) = N-acetyl-L-glutamyl 5-phosphate + NADPH + H(+)
- ArgD, Acetylornithine aminotransferase (COG4992; EC 2.6.1.11;EC 2.6.1.17): MIC7113_RS29525 (WP_015185859.1, 426 aa)
  N(2)-acetyl-L-ornithine + 2-oxoglutarate = N-acetyl-L-glutamate 5-semialdehyde + L-glutamate; N-succinyl-(2S,6S)-2,6-diaminopimelate + 2-oxoglutarate = (S)-2-succinylamino-6-oxoheptanedioate + L-glutamate
- CarA, Carbamoylphosphate synthase small subunit (COG0505; EC 6.3.5.5): MIC7113_RS02875 (WP_015180676.1, 385 aa)
  hydrogencarbonate + L-glutamine + 2 ATP + H2O = carbamoyl phosphate + L-glutamate + 2 ADP + phosphate + 2 H(+)
- CarB, Carbamoylphosphate synthase large subunit (COG0458; EC 6.3.5.5): MIC7113_RS19125 (WP_015183817.1, 1086 aa), MIC7113_RS21620 (WP_015184315.1, 424 aa), MIC7113_RS26875 (WP_015185353.1, 380 aa)
  hydrogencarbonate + L-glutamine + 2 ATP + H2O = carbamoyl phosphate + L-glutamate + 2 ADP + phosphate + 2 H(+)
- ArgF, Ornithine carbamoyltransferase (COG0078; EC 2.1.3.3): MIC7113_RS15985 (WP_041780904.1, 306 aa)
  carbamoyl phosphate + L-ornithine = L-citrulline + phosphate + H(+)
- ArgG, Argininosuccinate synthase (COG0137; EC 6.3.4.5): MIC7113_RS28800 (WP_015185711.1, 412 aa)
  L-citrulline + L-aspartate + ATP = 2-(N(omega)-L-arginino)succinate + AMP + diphosphate + H(+)
- ArgH, Argininosuccinate lyase (COG0165; EC 4.3.2.1): MIC7113_RS20380 (WP_015184068.1, 465 aa)
  2-(N(omega)-L-arginino)succinate = fumarate + L-arginine
Not found in this genome: ArgD (COG0160), ArgE (COG0624)
